# Glycine, serine and threonine metabolism - Oceanidesulfovibrio marinus
KEGG pathway dms00260
Organism: Oceanidesulfovibrio marinus (Prokaryotes > Bacteria > Thermodesulfobacteriota > Oceanidesulfovibrio)
Genes are placed on KEGG's reference pathway by orthology. The organism may not use every step.
Class: Metabolism > Amino acid metabolism

Serine is derived from 3-phospho-D-glycerate, an intermediate of glycolysis, and glycine is derived from serine. Threonine is an essential amino acid, which animals cannot synthesize. In bacteria and plants, threonine is derived from aspartate.

## Threonine biosynthesis, aspartate => homoserine => threonine (module M00018, complete in this genome)
1) L-Aspartate => 4-Phospho-L-aspartate. ATP + L-Aspartate <=> ADP + 4-Phospho-L-aspartate (R00480, EC 2.7.2.4). Catalysed by aspartate kinase: E8L03_04340.
2) 4-Phospho-L-aspartate => L-Aspartate 4-semialdehyde. L-Aspartate 4-semialdehyde + Orthophosphate + NADP+ <=> 4-Phospho-L-aspartate + NADPH + H+ (R02291, EC 1.2.1.11). Catalysed by aspartate-semialdehyde dehydrogenase: E8L03_08825.
3) L-Aspartate 4-semialdehyde <=> L-Homoserine. L-Homoserine + NAD+ <=> L-Aspartate 4-semialdehyde + NADH + H+ (R01773, EC 1.1.1.3). Catalysed by homoserine dehydrogenase: E8L03_09420. Alternatively: L-Homoserine + NADP+ <=> L-Aspartate 4-semialdehyde + NADPH + H+ (R01775, EC 1.1.1.3). Catalysed by homoserine dehydrogenase: E8L03_09420.
4) L-Homoserine => O-Phospho-L-homoserine. ATP + L-Homoserine <=> ADP + O-Phospho-L-homoserine (R01771, EC 2.7.1.39). Catalysed by homoserine kinase type II: E8L03_08345.
5) O-Phospho-L-homoserine => L-Threonine. O-Phospho-L-homoserine + H2O <=> L-Threonine + Orthophosphate (R01466, EC 4.2.3.1). Catalysed by threonine synthase: thrC (E8L03_11065).

## Betaine biosynthesis, choline => betaine (module M00555, complete in this genome)
1) Choline => Betaine aldehyde. Choline + Acceptor <=> Betaine aldehyde + Reduced acceptor (R01025, EC 1.1.99.1). Catalysed by choline dehydrogenase: betA (E8L03_18650).
2) Betaine aldehyde => Betaine. Betaine aldehyde + NAD+ + H2O <=> Betaine + NADH + 2 H+ (R02565, EC 1.2.1.8). Catalysed by betaine-aldehyde dehydrogenase: betB (E8L03_18655). Alternatively: Betaine aldehyde + NADP+ + H2O <=> Betaine + NADPH + 2 H+ (R02566, EC 1.2.1.8). Catalysed by betaine-aldehyde dehydrogenase: betB.

## Glycine cleavage system (module M00621, complete in this genome)
1) Glycine + Lipoylprotein <=> [Protein]-S8-aminomethyldihydrolipoyllysine + CO2 (R03425, EC 1.4.4.2). Catalysed by glycine cleavage system P protein (glycine dehydrogenase) subunit 1: E8L03_06060; glycine cleavage system P protein (glycine dehydrogenase) subunit 2: E8L03_06065.
2) [Protein]-S8-aminomethyldihydrolipoyllysine + Tetrahydrofolate <=> Dihydrolipoylprotein + 5,10-Methylenetetrahydrofolate + Ammonia (R04125, EC 2.1.2.10). Catalysed by glycine cleavage system T protein (aminomethyltransferase): gcvT (E8L03_03930).
3) Dihydrolipoylprotein => Lipoylprotein. Dihydrolipoylprotein + NAD+ <=> Lipoylprotein + NADH + H+ (R03815, EC 1.8.1.4). Catalysed by dihydrolipoyl dehydrogenase: E8L03_06070.
4) From the substrate of step 2: Glycine + Tetrahydrofolate => Ammonia + 5,10-Methylenetetrahydrofolate. Glycine + Tetrahydrofolate + NAD+ <=> 5,10-Methylenetetrahydrofolate + Ammonia + CO2 + NADH + H+ (R01221, EC 1.4.1.27). Catalysed by glycine cleavage system P protein (glycine dehydrogenase) subunit 1: E8L03_06060; glycine cleavage system P protein (glycine dehydrogenase) subunit 2: E8L03_06065; dihydrolipoyl dehydrogenase: E8L03_06070; glycine cleavage system T protein (aminomethyltransferase): gcvT; glycine cleavage system H protein: gcvH (E8L03_06055).

## Ectoine degradation, ectoine => aspartate (module M00919, partly present)
1) Ectoine => N(alpha)-Acetyl-L-2,4-diaminobutyrate. Ectoine + H2O <=> N(alpha)-Acetyl-L-2,4-diaminobutyrate (R09800, EC 3.5.4.44). Catalysed by ectoine hydrolase: doeA (E8L03_14000).
2) N(alpha)-Acetyl-L-2,4-diaminobutyrate => L-2,4-Diaminobutanoate. Reaction R09801. No gene is listed for this step.
3) L-2,4-Diaminobutanoate => L-Aspartate 4-semialdehyde. L-Glutamate + L-Aspartate 4-semialdehyde <=> 2-Oxoglutarate + L-2,4-Diaminobutanoate (R06977, EC 2.6.1.76). Catalysed by L-2,4-diaminobutyrate transaminase: E8L03_14020.
4) L-Aspartate 4-semialdehyde => L-Aspartate. Reaction R09805. No gene is listed for this step.

## Further reactions
* Glycine <=> L-Serine. 5,10-Methylenetetrahydrofolate + Glycine + H2O <=> Tetrahydrofolate + L-Serine (R00945, EC 2.1.2.1). Catalysed by glycine hydroxymethyltransferase: E8L03_06620, E8L03_17675.
* L-Serine => Pyruvate. L-Serine <=> Pyruvate + Ammonia (R00220, EC 4.3.1.17, 4.3.1.19). Catalysed by L-serine dehydratase: E8L03_00365; threonine dehydratase: eutB (E8L03_13990).
* 3-Phospho-D-glycerate <=> 3-Phosphonooxypyruvate. 3-Phospho-D-glycerate + NAD+ <=> 3-Phosphonooxypyruvate + NADH + H+ (R01513, EC 1.1.1.95). Catalysed by D-3-phosphoglycerate dehydrogenase / 2-oxoglutarate reductase: E8L03_03235, E8L03_08985, E8L03_11145, E8L03_15770.
* 5-Hydroxyectoine <=> (2S,3S)-2-Acetamido-3-hydroxy-4-aminobutyrate. 5-Hydroxyectoine + H2O <=> (2S,3S)-2-Acetamido-3-hydroxy-4-aminobutyrate (R13638, EC 3.5.4.44). Catalysed by ectoine hydrolase: doeA.
* L-Threonine <=> Glycine. L-Threonine <=> Glycine + Acetaldehyde (R00751, EC 4.1.2.48). Catalysed by threonine aldolase: E8L03_18985.
* Glycine <=> L-Allothreonine. L-Allothreonine <=> Glycine + Acetaldehyde (R06171, EC 4.1.2.48). Catalysed by threonine aldolase: E8L03_18985.
* L-Threonine => 2-Oxobutanoate. L-Threonine <=> 2-Oxobutanoate + Ammonia (R00996, EC 4.3.1.19). Catalysed by threonine dehydratase: eutB.
* L-Serine => L-Tryptophan. L-Serine + Indoleglycerol phosphate <=> L-Tryptophan + D-Glyceraldehyde 3-phosphate + H2O (R02722, EC 4.2.1.20). Catalysed by tryptophan synthase alpha chain: E8L03_13440; tryptophan synthase beta chain: trpB (E8L03_13435); tryptophan synthase beta chain: E8L03_16175.
* 2-Phospho-D-glycerate <=> 3-Phospho-D-glycerate (R01518, EC 5.4.2.11, 5.4.2.12). Catalysed by 2,3-bisphosphoglycerate-dependent phosphoglycerate mutase: gpmA (E8L03_16910); 2,3-bisphosphoglycerate-independent phosphoglycerate mutase: E8L03_02555; 2,3-bisphosphoglycerate-independent phosphoglycerate mutase: E8L03_09425.

## Modules complete in this genome
* Threonine biosynthesis, aspartate => homoserine => threonine (M00018)
* Betaine biosynthesis, choline => betaine (M00555)
* Glycine cleavage system (M00621)
